Carbohydrate-active enzymes of one genome, by CAZy family (locus or protein name [GenBank protein]).
Glycoside Hydrolases (GH) in 1 proteins

GH81
  F-LCD7_0072 [QJX71321.1]

This is Faustovirus LCD7.